Organism: Manganibacter manganicus. Proteins placed by automatic annotation (unreviewed entries).

Member: 3-deoxy-8-phosphooctulonate synthase (EC 2.5.1.55). Genes: kdsA (BFN67_03370, A0A1V8RSG9), BFN67_12905 (A0A1V8RUC7)
  D-arabinose 5-phosphate + phosphoenolpyruvate + H2O = 3-deoxy-alpha-D-manno-2-octulosonate-8-phosphate + phosphate [RHEA:14053]

Pathway: lipopolysaccharide biosynthesis (bacterial outer membrane biogenesis) in Manganibacter manganicus.
